Organism: Leptospira tipperaryensis. Proteins placed by automatic annotation (unreviewed entries).

Sub-pathway: isopentenyl diphosphate from 1-deoxy-D-xylulose 5-phosphate
Step 1 of 6: 1-deoxy-D-xylulose-5-phosphate reductoisomerase (EC 1.1.1.267). Genes: dxr (A0128_06395, A0A1D7V2A6)
  2-C-methyl-D-erythritol 4-phosphate + NADP(+) = 1-deoxy-D-xylulose 5-phosphate + NADPH + H(+) [RHEA:13717]
Step 2 of 6: 2-C-methyl-D-erythritol 4-phosphate cytidylyltransferase (EC 2.7.7.60). Genes: ispD (A0128_15365, A0A1D7UZU5)
  2-C-methyl-D-erythritol 4-phosphate + CTP + H(+) = 4-CDP-2-C-methyl-D-erythritol + diphosphate [RHEA:13429]
Step 3 of 6: 4-(cytidine 5'-diphospho)-2-C-methyl-D-erythritol kinase (EC 2.7.1.148). Genes: ispE (A0128_17175, A0A1D7V0R0)
  4-CDP-2-C-methyl-D-erythritol + ATP = 4-CDP-2-C-methyl-D-erythritol 2-phosphate + ADP + H(+) [RHEA:18437]
Step 4 of 6: 2-C-methyl-D-erythritol 2,4-cyclodiphosphate synthase (EC 4.6.1.12). Genes: ispF (A0128_16460, A0A1D7V0D6)
  4-CDP-2-C-methyl-D-erythritol 2-phosphate = 2-C-methyl-D-erythritol 2,4-cyclic diphosphate + CMP [RHEA:23864]
Step 5 of 6: (E)-4-hydroxy-3-methylbut-2-enyl-diphosphate synthase (flavodoxin) (EC 1.17.7.3); (E)-4-hydroxy-3-methylbut-2-enyl-diphosphate synthase (ferredoxin) (EC 1.17.7.1). Genes: ispG (A0128_06190, A0A1D7UV39)
  (2E)-4-hydroxy-3-methylbut-2-enyl diphosphate + oxidized [flavodoxin] + H2O + 2 H(+) = 2-C-methyl-D-erythritol 2,4-cyclic diphosphate + reduced [flavodoxin] [RHEA:43604]
  (2E)-4-hydroxy-3-methylbut-2-enyl diphosphate + 2 oxidized [2Fe-2S]-[ferredoxin] + H2O = 2-C-methyl-D-erythritol 2,4-cyclic diphosphate + 2 reduced [2Fe-2S]-[ferredoxin] + H(+) [RHEA:26119]
Step 6 of 6: 4-hydroxy-3-methylbut-2-enyl diphosphate reductase (EC 1.17.7.4). Genes: ispH (A0128_09755, A0A1D7UX35)
  isopentenyl diphosphate + 2 oxidized [2Fe-2S]-[ferredoxin] + H2O = (2E)-4-hydroxy-3-methylbut-2-enyl diphosphate + 2 reduced [2Fe-2S]-[ferredoxin] + 2 H(+) [RHEA:24488]
  dimethylallyl diphosphate + 2 oxidized [2Fe-2S]-[ferredoxin] + H2O = (2E)-4-hydroxy-3-methylbut-2-enyl diphosphate + 2 reduced [2Fe-2S]-[ferredoxin] + 2 H(+) [RHEA:24825]

Pathway: isopentenyl diphosphate biosynthesis via DXP pathway (isoprenoid biosynthesis) in Leptospira tipperaryensis.
